Organism: Lysinibacillus composti. Proteins placed by automatic annotation (unreviewed entries).

Sub-pathway: AMP from IMP
Step 1 of 2: adenylosuccinate synthase (EC 6.3.4.4). Genes: purA (EBB45_13790, A0A3N9UNE0)
  IMP + L-aspartate + GTP = N(6)-(1,2-dicarboxyethyl)-AMP + GDP + phosphate + 2 H(+) [RHEA:15753]
Step 2 of 2: adenylosuccinate lyase (EC 4.3.2.2). Genes: purB (EBB45_06990, A0A3N9UG35)
  (2S)-2-[5-amino-1-(5-phospho-beta-D-ribosyl)imidazole-4-carboxamido]succinate = 5-amino-1-(5-phospho-beta-D-ribosyl)imidazole-4-carboxamide + fumarate [RHEA:23920]
  N(6)-(1,2-dicarboxyethyl)-AMP = fumarate + AMP [RHEA:16853]

Pathway: AMP biosynthesis via de novo pathway (purine metabolism) in Lysinibacillus composti.
